# Chromatin organisation > post-translational histone modification > histone deacetylation > HD1 histone deacetylase family > class-I histone deacetylase activities > SNL-HDA19 histone deacetylase complex > key scaffold component SNL

Organism: Aquilegia oxysepala
Source: MapMan bin assignment (PLAZA 5.0)

Genes assigned to this bin (2):
- Aqoxy3G00865
- Aqoxy3G03153

Identifier: 12.3.2.1.1.2.2
Parent bin: Chromatin organisation > post-translational histone modification > histone deacetylation > HD1 histone deacetylase family > class-I histone deacetylase activities > SNL-HDA19 histone deacetylase complex
